A KEGG organism pathway
Organism: Bacteroides parvus (Prokaryotes > Bacteria > Bacteroidota > Bacteroides)
Genes are placed on KEGG's reference pathway by orthology. The organism may not use every step.

## Genes
  JXR92_014610: RNA polymerase sigma factor RpoD/SigA [K03086]
  rpoN (JXR92_002760): RNA polymerase factor sigma-54 [K03092]

Name of this pathway: Flagellar assembly - Bacteroides parvus
KEGG pathway bhum02040
Class: Cellular Processes > Cell motility
